IMP biosynthesis via de novo pathway in Sediminihabitans luteus

Class: Purine metabolism. Proteins placed by automatic annotation (unreviewed entries).

Sub-pathway: IMP from 5-formamido-1-(5-phospho-D-ribosyl)imidazole-4-carboxamide
Step 1 of 1: IMP cyclohydrolase (EC 3.5.4.10); phosphoribosylaminoimidazolecarboxamide formyltransferase (EC 2.1.2.3). Genes: purH (CLV28_0359, A0A2M9CZ80)
  IMP + H2O = 5-formamido-1-(5-phospho-D-ribosyl)imidazole-4-carboxamide [RHEA:18445]
  (6R)-10-formyltetrahydrofolate + 5-amino-1-(5-phospho-beta-D-ribosyl)imidazole-4-carboxamide = 5-formamido-1-(5-phospho-D-ribosyl)imidazole-4-carboxamide + (6S)-5,6,7,8-tetrahydrofolate [RHEA:22192]

Sub-pathway: N(1)-(5-phospho-D-ribosyl)glycinamide from 5-phospho-alpha-D-ribose 1-diphosphate
Step 1 of 2: amidophosphoribosyltransferase (EC 2.4.2.14). Genes: purF (CLV28_0831, A0A2M9D089)
  5-phospho-beta-D-ribosylamine + L-glutamate + diphosphate = 5-phospho-alpha-D-ribose 1-diphosphate + L-glutamine + H2O [RHEA:14905]
Step 2 of 2: phosphoribosylamine--glycine ligase (EC 6.3.4.13). Genes: purD (CLV28_0863, A0A2M9D0W9)
  5-phospho-beta-D-ribosylamine + glycine + ATP = N(1)-(5-phospho-beta-D-ribosyl)glycinamide + ADP + phosphate + H(+) [RHEA:17453]

Sub-pathway: N(2)-formyl-N(1)-(5-phospho-D-ribosyl)glycinamide from N(1)-(5-phospho-D-ribosyl)glycinamide (10-formyl THF route)
Step 1 of 1: phosphoribosylglycinamide formyltransferase 1 (EC 2.1.2.2). Genes: purN (CLV28_0361, A0A2M9CZ27)
  N(1)-(5-phospho-beta-D-ribosyl)glycinamide + (6R)-10-formyltetrahydrofolate = N(2)-formyl-N(1)-(5-phospho-beta-D-ribosyl)glycinamide + (6S)-5,6,7,8-tetrahydrofolate + H(+) [RHEA:15053]

Sub-pathway: 5-amino-1-(5-phospho-D-ribosyl)imidazole from N(2)-formyl-N(1)-(5-phospho-D-ribosyl)glycinamide
Step 1 of 2: phosphoribosylformylglycinamidine synthase (EC 6.3.5.3). Genes: purS (CLV28_0861, A0A2M9D0C2), purL (CLV28_0842, A0A2M9D0E6)
  N(2)-formyl-N(1)-(5-phospho-beta-D-ribosyl)glycinamide + L-glutamine + ATP + H2O = 2-formamido-N(1)-(5-O-phospho-beta-D-ribosyl)acetamidine + L-glutamate + ADP + phosphate + H(+) [RHEA:17129]
Step 1 of 2: phosphoribosylformylglycinamidine synthase (EC 6.3.5.3); glutaminase (EC 3.5.1.2). Genes: purQ (CLV28_0860, A0A2M9D0N1)
  N(2)-formyl-N(1)-(5-phospho-beta-D-ribosyl)glycinamide + L-glutamine + ATP + H2O = 2-formamido-N(1)-(5-O-phospho-beta-D-ribosyl)acetamidine + L-glutamate + ADP + phosphate + H(+) [RHEA:17129]
  L-glutamine + H2O = L-glutamate + NH4(+) [RHEA:15889]
Step 2 of 2: phosphoribosylformylglycinamidine cyclo-ligase (EC 6.3.3.1). Genes: purM (CLV28_0830, A0A2M9D0K8)
  2-formamido-N(1)-(5-O-phospho-beta-D-ribosyl)acetamidine + ATP = 5-amino-1-(5-phospho-beta-D-ribosyl)imidazole + ADP + phosphate + H(+) [RHEA:23032]

Sub-pathway: 5-amino-1-(5-phospho-D-ribosyl)imidazole-4-carboxylate from 5-amino-1-(5-phospho-D-ribosyl)imidazole (N5-CAIR route)
Step 1 of 2: 5-(carboxyamino)imidazole ribonucleotide synthase (EC 6.3.4.18). Genes: purK (CLV28_2448, A0A2M9CDG5)
  5-amino-1-(5-phospho-beta-D-ribosyl)imidazole + hydrogencarbonate + ATP = 5-carboxyamino-1-(5-phospho-D-ribosyl)imidazole + ADP + phosphate + 2 H(+) [RHEA:19317]
Step 2 of 2: 5-(carboxyamino)imidazole ribonucleotide mutase (EC 5.4.99.18). Genes: purE (CLV28_2449, A0A2M9CDN7)
  5-carboxyamino-1-(5-phospho-D-ribosyl)imidazole + H(+) = 5-amino-1-(5-phospho-D-ribosyl)imidazole-4-carboxylate [RHEA:13193]

Sub-pathway: 5-amino-1-(5-phospho-D-ribosyl)imidazole-4-carboxamide from 5-amino-1-(5-phospho-D-ribosyl)imidazole-4-carboxylate
Step 1 of 2: phosphoribosylaminoimidazolesuccinocarboxamide synthase (EC 6.3.2.6). Genes: purC (CLV28_0862, A0A2M9D0F9)
  5-amino-1-(5-phospho-D-ribosyl)imidazole-4-carboxylate + L-aspartate + ATP = (2S)-2-[5-amino-1-(5-phospho-beta-D-ribosyl)imidazole-4-carboxamido]succinate + ADP + phosphate + 2 H(+) [RHEA:22628]

Sub-pathway: formate from 10-formyl-5,6,7,8-tetrahydrofolate
Step 1 of 1: formyltetrahydrofolate deformylase (EC 3.5.1.10). Genes: purU (CLV28_0351, A0A2M9CZ12)
  (6R)-10-formyltetrahydrofolate + H2O = (6S)-5,6,7,8-tetrahydrofolate + formate + H(+) [RHEA:19833]
